Pathway: Sulfur metabolism - Aminobacterium colombiense
KEGG pathway aco00920
Organism: Aminobacterium colombiense (Prokaryotes > Bacteria > Synergistota > Aminobacterium)
Genes are placed on KEGG's reference pathway by orthology. The organism may not use every step.
Class: Metabolism > Energy metabolism

Cysteine biosynthesis, serine => cysteine (module M00021, complete in this genome)
1) L-Serine => O-Acetyl-L-serine. L-Serine + Acetyl-CoA <=> O-Acetyl-L-serine + CoA (R00586, EC 2.3.1.30). Catalysed by serine O-acetyltransferase: Amico_0097.
2) O-Acetyl-L-serine + Hydrogen sulfide => L-Cysteine. O-Acetyl-L-serine + Hydrogen sulfide <=> L-Cysteine + Acetate (R00897, EC 2.5.1.47). Catalysed by cysteine synthase: Amico_0096, Amico_0198.

Further reactions
  3'-Phosphoadenylyl sulfate => Adenylyl sulfate. 3'-Phosphoadenylyl sulfate + H2O <=> Adenylyl sulfate + Orthophosphate (R00508, EC 3.1.3.7). Catalysed by bifunctional oligoribonuclease and PAP phosphatase NrnA: Amico_0969.

Modules complete in this genome
  Cysteine biosynthesis, serine => cysteine (M00021)
